Organism: Capsicum baccatum. Proteins placed by automatic annotation (unreviewed entries).

Sub-pathway: iminoaspartate from L-aspartate (oxidase route)
Step 1 of 1: L-aspartate oxidase (EC 1.4.3.16). Genes: CQW23_07585 (A0A2G2X6M3)
  L-aspartate + O2 = iminosuccinate + H2O2 [RHEA:25876]

Sub-pathway: nicotinate D-ribonucleotide from nicotinate
Step 1 of 1: nicotinate phosphoribosyltransferase (EC 6.3.4.21). Genes: CQW23_10135 (A0A2G2WYS1), CQW23_05372 (A0A2G2XHB5)
  5-phospho-alpha-D-ribose 1-diphosphate + nicotinate + ATP + H2O = nicotinate beta-D-ribonucleotide + ADP + phosphate + diphosphate [RHEA:36163]

Sub-pathway: quinolinate from iminoaspartate
Step 1 of 1: quinolinate synthase (EC 2.5.1.72). Genes: CQW23_08257 (A0A2G2X8G9)
  iminosuccinate + dihydroxyacetone phosphate = quinolinate + phosphate + 2 H2O + H(+) [RHEA:25888]

Sub-pathway: nicotinate D-ribonucleotide from quinolinate
Step 1 of 1: nicotinate-nucleotide diphosphorylase (carboxylating) (EC 2.4.2.19). Genes: CQW23_25261 (A0A2G2VKD8)
  nicotinate beta-D-ribonucleotide + CO2 + diphosphate = quinolinate + 5-phospho-alpha-D-ribose 1-diphosphate + 2 H(+) [RHEA:12733]

Sub-pathway: deamido-NAD(+) from nicotinate D-ribonucleotide
Step 1 of 1: nicotinate-nucleotide adenylyltransferase (EC 2.7.7.18); nicotinamide-nucleotide adenylyltransferase (EC 2.7.7.1). Genes: CQW23_18003 (A0A2G2WFF1), CQW23_08506 (A0A2G2X950)
  nicotinate beta-D-ribonucleotide + ATP + H(+) = deamido-NAD(+) + diphosphate [RHEA:22860]
  beta-nicotinamide D-ribonucleotide + ATP + H(+) = diphosphate + NAD(+) [RHEA:21360]

Sub-pathway: NAD(+) from deamido-NAD(+) (L-Gln route)
Step 1 of 1: NAD(+) synthase (glutamine-hydrolyzing) (EC 6.3.5.1). Genes: CQW23_00165 (A0A2G2XJX8)
  deamido-NAD(+) + L-glutamine + ATP + H2O = L-glutamate + AMP + diphosphate + NAD(+) + H(+) [RHEA:24384]

Pathway: NAD(+) biosynthesis (cofactor biosynthesis) in Capsicum baccatum.
